A KEGG organism pathway
Organism: Bathycoccus prasinos (Eukaryotes > Plants > Green algae > Mamiellophyceae)
Genes are placed on KEGG's reference pathway by orthology. The organism may not use every step.

## Reactions
* D-erythro-3-Methylmalate <=> 2-Oxobutanoate. 2-Oxobutanoate + CO2 + NADH + H+ <=> D-erythro-3-Methylmalate + NAD+ (R00994, EC 1.1.1.85). Catalysed by 3-isopropylmalate dehydrogenase: Bathy12g02610.
* Pyruvate => (S)-2-Acetolactate. (S)-2-Acetolactate + CO2 <=> 2 Pyruvate (R00226, EC 2.2.1.6). Catalysed by acetolactate synthase I/II/III large subunit: Bathy02g02940, Bathy16g01670.

The pathway described above: C5-Branched dibasic acid metabolism - Bathycoccus prasinos
KEGG pathway bpg00660
Class: Metabolism > Carbohydrate metabolism
